PWY1ZNC-1 in Microchloropsis gaditana
Subsystem of 16bestgem Nannochloropsis gaditana, a genome-scale metabolic model of Microchloropsis gaditana. It holds 4 reactions and 9 genes.

- ATP + H+ + sulfate ⇌ adenosine 5'-phosphosulfate + diphosphate in the cytosol. sulfate adenylyltransferase, encoded by (Naga_100004g164) or (Naga_100359g2) or (Naga_100016g21 and Naga_100232g9) or (Naga_100462g3) or (Naga_100016g21).
- adenosine 5'-phosphosulfate + ATP → H+ + 3'-phosphoadenylyl-sulfate + ADP in the cytosol. ATP:adenylylsulfate 3'-phosphotransferase, encoded by (Naga_100016g21) or (Naga_100359g2) or (Naga_100004g164) or (Naga_100016g21 and Naga_100232g9) or (Naga_100219g2).
- 3'-phosphoadenylyl-sulfate + a reduced thioredoxin → 2 H+ + adenosine 3',5'-bisphosphate + sulfite + an oxidized thioredoxin in the cytosol. phosphoadenosine phosphosulfate reductase, encoded by (Naga_100021g69) or (Naga_100021g68 and Naga_100021g69).
- 6 a reduced ferredoxin [iron-sulfur] cluster + 8 H+ + sulfite → hydrogen sulfide + 6 an oxidized ferredoxin [iron-sulfur] cluster + 3 H2O in the cytosol. SULFITE-REDUCTASE-FERREDOXIN-RXN, encoded by Naga_100040g16.